EMBL GEMs Saccharibacillus sacchari DSM 19268: Fatty acid synthesis
Organism: Saccharibacillus sacchari DSM 19268
3 reactions and 2 genes.
The model file names no subsystems; reactions are grouped by the subsystem or pathway that their identifiers have in BiGG, VMH, KEGG or MetaCyc, so a group may be only a fragment of its pathway.

1. B-ketoacyl synthetase (octadecanoate) (KAS13), EC 2.3.1.41
   Acetyl-CoA + 23 H+ + 8 Malonyl-CoA + 16 NADPH → 8 CO2 + 9 CoA + 7 H2O + 16 NADP+ + Octadecanoate (n-C18:0)  (cytosol)
   Genes: WP_037282456.1 and WP_037282465.1

2. B-ketoacyl synthetase (n-C18:1) (KAS17)
   Acetyl-CoA + 22 H+ + 8 Malonyl-CoA + 15 NADPH → 8 CO2 + 9 CoA + 7 H2O + 15 NADP+ + Octadecenoate (n-C18:1)  (cytosol)
   Genes: WP_037282456.1 and WP_037282465.1

3. B-ketoacyl synthetase (n-C16:1) (KAS7)
   Acetyl-CoA + 19 H+ + 7 Malonyl-CoA + 13 NADPH → 7 CO2 + 8 CoA + 6 H2O + Hexadecenoate (n-C16:1) + 13 NADP+  (cytosol)
   Genes: WP_037282456.1 and WP_037282465.1

Genes: WP_037282456.1, WP_037282465.1